Fatty acid activation in Thiorhodococcus drewsii AZ1
Subsystem of EMBL GEMs Thiorhodococcus drewsii AZ1, a genome-scale metabolic model of Thiorhodococcus drewsii AZ1. It holds 5 reactions and 3 genes.
The model file names no subsystems; reactions are grouped by the subsystem or pathway that their identifiers have in BiGG, VMH, KEGG or MetaCyc, so a group may be only a fragment of its pathway.

reaction | equation | compartment | EC | gene rule | PMID
FACOAL160: Fatty acid  CoA ligase  hexadecanoate | ATP + CoA + Hexadecanoate (n-C16:0) -> AMP + Palmitoyl-CoA (n-C16:0CoA) + Diphosphate | cytosol | 6.2.1.3 | WP_007039811.1 or WP_007039967.1 or WP_007041970.1 | -
FACOAL161: Fatty acid  CoA ligase  hexadecenoate | ATP + CoA + Hexadecenoate (n-C16:1) -> AMP + Hexadecenoyl-CoA (n-C16:1CoA) + Diphosphate | cytosol | - | WP_007039967.1 or WP_007041970.1 | -
FACOAL180: Fatty acid  CoA ligase  octadecanoate | ATP + CoA + Octadecanoate (n-C18:0) -> AMP + Diphosphate + Stearoyl-CoA (n-C18:0CoA) | cytosol | 6.2.1.3 | WP_007041970.1 | -
FACOAL181: Fatty acid  CoA ligase  octadecenoate | ATP + CoA + Octadecenoate (n-C18:1) -> AMP + Octadecenoyl-CoA (n-C18:1CoA) + Diphosphate | cytosol | - | WP_007039967.1 or WP_007041970.1 | -
FACOAL80: Fatty-acid--CoA ligase (octanoate) | ATP + CoA + Octanoate (n-C8:0) -> AMP + Octanoyl-CoA (n-C8:0CoA) + Diphosphate | cytosol | 6.2.1.3 | WP_007041970.1 | -

Genes: WP_007039811.1, WP_007039967.1, WP_007041970.1